Organism: Saccharomyces cerevisiae S288C

Components:
PTC3 (Protein phosphatase 2C homolog 3, UniProt P34221)
PTC2 (Protein phosphatase 2C homolog 2, UniProt P39966)
TDA10 (Probable ATP-dependent kinase TDA10, UniProt P42938)
PAA1 (Polyamine N-acetyltransferase 1, UniProt Q12447)

Evidence: machine learning method evidence used in automatic assertion (ECO:0008004)

Complex: Predicted complex PAA1-PTC2-PTC3-TDA10
Complex Portal accession: CPX-27608